# spermatogenic failure 42

Organism: Mus musculus
Source: Rat Genome Database disease ontology annotations
Evidence codes: ISO sequence orthology

A spermatogenic failure characterized by multiple morphologic abnormalities of the flagella resulting in severly impaired sperm progressive motility and infertility that has material basis in homozygous or compound heterozygous mutation in the TTC29 gene on chromosome 4q31.22.

Genes annotated directly (1):
- Ttc29 (tetratricopeptide repeat domain 29): ISO from OMIM; ISO from ClinVar PMID:25741868

Identifier: DOID:0111923
Synonyms: SPGF42
Parent terms: is a autosomal recessive disease; is a spermatogenic failure
